One subsystem of EMBL GEMs Clostridium cellulovorans 743B, a genome-scale metabolic model of Clostridium cellulovorans 743B: 42 reactions and 19 genes.
The model file names no subsystems; reactions are grouped by the subsystem or pathway that their identifiers have in BiGG, VMH, KEGG or MetaCyc, so a group may be only a fragment of its pathway.

1. Acetyl-CoA C-acetyltransferase, EC 2.3.1.9
   2 Acetyl-CoA ⇌ Acetoacetyl-CoA + Coenzyme A  (cytosol)
   Genes: WP_010075843.1 or WP_013291576.1

2. 3-hydroxyacyl-CoA dehydrogenase (acetoacetyl-CoA), EC 1.1.1.35
   Acetoacetyl-CoA + H+ + Nicotinamide adenine dinucleotide - reduced ⇌ (S)-3-Hydroxybutanoyl-CoA + Nicotinamide adenine dinucleotide  (cytosol)
   Genes: WP_010074030.1 or WP_010075761.1

3. 3-hydroxyacyl-CoA dehydratase (3-hydroxybutanoyl-CoA), EC 4.2.1.55
   (S)-3-Hydroxybutanoyl-CoA ⇌ Crotonoyl-CoA + H2O  (cytosol)
   Genes: WP_010075765.1

4. Acyl-CoA dehydrogenase (butanoyl-CoA), EC 1.3.99.3
   Butanoyl-CoA + Flavin adenine dinucleotide oxidized ⇌ Crotonoyl-CoA + Flavin adenine dinucleotide reduced  (cytosol)
   Genes: WP_010073957.1

5. 3-hydroxyacyl-CoA dehydrogenase (acetoacetyl-CoA), EC 1.1.1.35
   (S)-3-Hydroxybutanoyl-CoA + Nicotinamide adenine dinucleotide → Acetoacetyl-CoA + H+ + Nicotinamide adenine dinucleotide - reduced  (cytosol)
   Genes: WP_010075517.1

6. Acetyl-CoA C-acyltransferase (butanoyl-CoA) (r), EC 2.3.1.9
   Acetyl-CoA + Butanoyl-CoA ⇌ 3-Oxohexanoyl-CoA + Coenzyme A  (cytosol)
   Genes: WP_013291576.1

7. 3-hydroxyacyl-CoA dehydrogenase (3-oxohexanoyl-CoA), EC 1.1.1.35
   3-Oxohexanoyl-CoA + H+ + Nicotinamide adenine dinucleotide - reduced ⇌ (S)-3-Hydroxyhexanoyl-CoA + Nicotinamide adenine dinucleotide  (cytosol)
   Genes: WP_010074030.1 or WP_010075761.1

8. 3-hydroxyacyl-CoA dehydratase (3-hydroxyhexanoyl-CoA), EC 4.2.1.74
   (S)-3-Hydroxyhexanoyl-CoA ⇌ H2O + Trans-Hex-2-enoyl-CoA  (cytosol)
   Genes: WP_010075765.1

9. Acyl-CoA dehydrogenase (hexanoyl-CoA), EC 1.3.99.3
   Flavin adenine dinucleotide oxidized + Hexanoyl-CoA (n-C6:0CoA) ⇌ Flavin adenine dinucleotide reduced + Trans-Hex-2-enoyl-CoA  (cytosol)
   Genes: WP_010073957.1

10. 3-hydroxyacyl-CoA dehydrogenase (3-oxohexanoyl-CoA), EC 1.1.1.35
   (S)-3-Hydroxyhexanoyl-CoA + Nicotinamide adenine dinucleotide → 3-Oxohexanoyl-CoA + H+ + Nicotinamide adenine dinucleotide - reduced  (cytosol)
   Genes: WP_010075517.1

11. Acetyl-CoA carboxylase, EC 6.4.1.2
   Acetyl-CoA + ATP + Bicarbonate → ADP + H+ + Malonyl-CoA + Phosphate  (cytosol)
   Genes: WP_010074148.1 and WP_010074149.1 and WP_010074150.1 and WP_010074152.1

12. Malonyl-CoA-ACP transacylase, EC 2.3.1.86
   Acyl carrier protein + Malonyl-CoA ⇌ Coenzyme A + Malonyl-[acyl-carrier protein]  (cytosol)
   Genes: WP_010073953.1 or WP_010075613.1 or (WP_010074155.1 and WP_010077144.1)

13. Beta-ketoacyl-ACP synthase, EC 2.3.1.86
   Acetyl-ACP + H+ + Malonyl-[acyl-carrier protein] → Acyl carrier protein + Acetoacetyl-ACP + CO2  (cytosol)
   Genes: WP_010074153.1 or WP_010074178.1

14. Acetyl-CoA ACP transacylase, EC 2.3.1.86
   Acyl carrier protein + Acetyl-CoA ⇌ Acetyl-ACP + Coenzyme A  (cytosol)
   Genes: WP_010074178.1 or (WP_010074158.1 and WP_010077144.1)

15. Beta-ketoacyl-ACP synthase (2), EC 2.3.1.180
   Acetyl-CoA + H+ + Malonyl-[acyl-carrier protein] → Acetoacetyl-ACP + CO2 + Coenzyme A  (cytosol)
   Genes: WP_010074158.1 or WP_010074178.1 or WP_010076503.1

16. Acyl-CoA dehydrogenase (octanoyl-CoA), EC 1.3.99.3
   Flavin adenine dinucleotide oxidized + Octanoyl-CoA (n-C8:0CoA) ⇌ Flavin adenine dinucleotide reduced + Trans-Oct-2-enoyl-CoA  (cytosol)
   Genes: WP_010073957.1

17. 3-hydroxyacyl-CoA dehydratase (3-hydroxyoctanoyl-CoA), EC 4.2.1.74
   (S)-3-Hydroxyoctanoyl-CoA ⇌ H2O + Trans-Oct-2-enoyl-CoA  (cytosol)
   Genes: WP_010075765.1

18. Acyl-CoA dehydrogenase (decanoyl-CoA), EC 1.3.99.3
   Decanoyl-CoA (n-C10:0CoA) + Flavin adenine dinucleotide oxidized ⇌ Trans-Dec-2-enoyl-CoA + Flavin adenine dinucleotide reduced  (cytosol)
   Genes: WP_010073957.1

19. 3-hydroxyacyl-CoA dehydratase (3-hydroxydecanoyl-CoA), EC 4.2.1.74
   (S)-3-Hydroxydecanoyl-CoA ⇌ Trans-Dec-2-enoyl-CoA + H2O  (cytosol)
   Genes: WP_010075765.1

20. Acyl-CoA dehydrogenase (dodecanoyl-CoA), EC 1.3.99.3
   Dodecanoyl-CoA (n-C12:0CoA) + Flavin adenine dinucleotide oxidized → Trans-Dodec-2-enoyl-CoA + Flavin adenine dinucleotide reduced  (cytosol)
   Genes: WP_010073957.1

21. 3-hydroxyacyl-CoA dehydratase (3-hydroxydodecanoyl-CoA), EC 4.2.1.74
   (S)-3-Hydroxydodecanoyl-CoA ⇌ Trans-Dodec-2-enoyl-CoA + H2O  (cytosol)
   Genes: WP_010075765.1

22. Acyl-CoA dehydrogenase (tetradecanoyl-CoA), EC 1.3.99.3
   Flavin adenine dinucleotide oxidized + Tetradecanoyl-CoA (n-C14:0CoA) ⇌ Flavin adenine dinucleotide reduced + Trans-Tetradec-2-enoyl-CoA  (cytosol)
   Genes: WP_010073957.1

23. 3-cis-2-trans-enoyl-CoA isomerase, EC 5.3.3.8
   Tetradecenoyl-CoA (n-C14:1CoA) ⇌ Trans-Tetradec-2-enoyl-CoA  (cytosol)
   Genes: WP_010075517.1 or WP_010075765.1

24. 3-hydroxyacyl-CoA dehydratase (3-hydroxytetradecanoyl-CoA), EC 4.2.1.74
   (S)-3-Hydroxytetradecanoyl-CoA ⇌ H2O + Trans-Tetradec-2-enoyl-CoA  (cytosol)
   Genes: WP_010075765.1

25. Acyl-CoA dehydrogenase (hexadecanoyl-CoA), EC 1.3.99.3
   Flavin adenine dinucleotide oxidized + Palmitoyl-CoA (n-C16:0CoA) ⇌ Flavin adenine dinucleotide reduced + Trans-Hexadec-2-enoyl-CoA  (cytosol)
   Genes: WP_010073957.1

26. 3-cis-2-trans-enoyl-CoA isomerase, EC 5.3.3.8
   Hexadecenoyl-CoA (n-C16:1CoA) ⇌ Trans-Hexadec-2-enoyl-CoA  (cytosol)
   Genes: WP_010075517.1 or WP_010075765.1

27. 3-hydroxyacyl-CoA dehydratase (3-hydroxyhexadecanoyl-CoA), EC 4.2.1.74
   (S)-3-Hydroxyhexadecanoyl-CoA ⇌ H2O + Trans-Hexadec-2-enoyl-CoA  (cytosol)
   Genes: WP_010075765.1

28. Acyl-CoA dehydrogenase (octadecanoyl-CoA)
   Flavin adenine dinucleotide oxidized + Stearoyl-CoA (n-C18:0CoA) ⇌ Flavin adenine dinucleotide reduced + Trans-Octadec-2-enoyl-CoA  (cytosol)
   Genes: WP_010073957.1

29. 3-cis-2-trans-enoyl-CoA isomerase, EC 5.3.3.8
   Octadecenoyl-CoA (n-C18:1CoA) ⇌ Trans-Octadec-2-enoyl-CoA  (cytosol)
   Genes: WP_010075517.1 or WP_010075765.1

30. 3-hydroxyacyl-CoA dehydratase (3-hydroxyoctadecanoyl-CoA), EC 4.2.1.134
   (S)-3-Hydroxyoctadecanoyl-CoA ⇌ H2O + Trans-Octadec-2-enoyl-CoA  (cytosol)
   Genes: WP_010075765.1

31. 3-hydroxyacyl-CoA dehydrogenase (3-oxooctanoyl-CoA), EC 1.1.1.35
   3-Oxooctanoyl-CoA + H+ + Nicotinamide adenine dinucleotide - reduced ⇌ (S)-3-Hydroxyoctanoyl-CoA + Nicotinamide adenine dinucleotide  (cytosol)
   Genes: WP_010074030.1 or WP_010075761.1

32. 3-hydroxyacyl-CoA dehydrogenase (3-oxooctanoyl-CoA), EC 1.1.1.35
   (S)-3-Hydroxyoctanoyl-CoA + Nicotinamide adenine dinucleotide → 3-Oxooctanoyl-CoA + H+ + Nicotinamide adenine dinucleotide - reduced  (cytosol)
   Genes: WP_010075517.1

33. 3-hydroxyacyl-CoA dehydrogenase (3-oxodecanoyl-CoA), EC 1.1.1.35
   3-Oxodecanoyl-CoA + H+ + Nicotinamide adenine dinucleotide - reduced ⇌ (S)-3-Hydroxydecanoyl-CoA + Nicotinamide adenine dinucleotide  (cytosol)
   Genes: WP_010074030.1 or WP_010075761.1

34. 3-hydroxyacyl-CoA dehydrogenase (3-oxodecanoyl-CoA), EC 1.1.1.35
   (S)-3-Hydroxydecanoyl-CoA + Nicotinamide adenine dinucleotide → 3-Oxodecanoyl-CoA + H+ + Nicotinamide adenine dinucleotide - reduced  (cytosol)
   Genes: WP_010075517.1

35. 3-hydroxyacyl-CoA dehydrogenase (3-oxododecanoyl-CoA), EC 1.1.1.35
   3-Oxododecanoyl-CoA + H+ + Nicotinamide adenine dinucleotide - reduced ⇌ (S)-3-Hydroxydodecanoyl-CoA + Nicotinamide adenine dinucleotide  (cytosol)
   Genes: WP_010074030.1 or WP_010075761.1

36. 3-hydroxyacyl-CoA dehydrogenase (3-oxododecanoyl-CoA), EC 1.1.1.35
   (S)-3-Hydroxydodecanoyl-CoA + Nicotinamide adenine dinucleotide → 3-Oxododecanoyl-CoA + H+ + Nicotinamide adenine dinucleotide - reduced  (cytosol)
   Genes: WP_010075517.1

37. 3-hydroxyacyl-CoA dehydrogenase (3-oxotetradecanoyl-CoA), EC 1.1.1.35
   3-Oxotetradecanoyl-CoA + H+ + Nicotinamide adenine dinucleotide - reduced ⇌ (S)-3-Hydroxytetradecanoyl-CoA + Nicotinamide adenine dinucleotide  (cytosol)
   Genes: WP_010074030.1 or WP_010075761.1

38. 3-hydroxyacyl-CoA dehydrogenase (3-oxotetradecanoyl-CoA), EC 1.1.1.35
   (S)-3-Hydroxytetradecanoyl-CoA + Nicotinamide adenine dinucleotide → 3-Oxotetradecanoyl-CoA + H+ + Nicotinamide adenine dinucleotide - reduced  (cytosol)
   Genes: WP_010075517.1

39. 3-hydroxyacyl-CoA dehydrogenase (3-oxohexadecanoyl-CoA), EC 1.1.1.35
   3-Oxohexadecanoyl-CoA + H+ + Nicotinamide adenine dinucleotide - reduced ⇌ (S)-3-Hydroxyhexadecanoyl-CoA + Nicotinamide adenine dinucleotide  (cytosol)
   Genes: WP_010074030.1 or WP_010075761.1

40. 3-hydroxyacyl-CoA dehydrogenase (3-oxohexadecanoyl-CoA), EC 1.1.1.35
   (S)-3-Hydroxyhexadecanoyl-CoA + Nicotinamide adenine dinucleotide → 3-Oxohexadecanoyl-CoA + H+ + Nicotinamide adenine dinucleotide - reduced  (cytosol)
   Genes: WP_010075517.1

41. 3-hydroxyacyl-CoA dehydrogenase (3-oxooctadecanoyl-CoA), peroxisomal, EC 1.1.1.35
   3-Oxooctadecanoyl-CoA + H+ + Nicotinamide adenine dinucleotide - reduced ⇌ (S)-3-Hydroxyoctadecanoyl-CoA + Nicotinamide adenine dinucleotide  (cytosol)
   Genes: WP_010074030.1 or WP_010075761.1

42. 3-hydroxyacyl-CoA dehydrogenase (3-oxooctadecanoyl-CoA), EC 1.1.1.35
   (S)-3-Hydroxyoctadecanoyl-CoA + Nicotinamide adenine dinucleotide → 3-Oxooctadecanoyl-CoA + H+ + Nicotinamide adenine dinucleotide - reduced  (cytosol)
   Genes: WP_010075517.1

Subsystem: Membrane Lipid Metabolism